One subsystem of EMBL GEMs Bacillus trypoxylicola KCTC 13244, a genome-scale metabolic model of Bacillus trypoxylicola KCTC 13244: 9 reactions and 9 genes.
The model file names no subsystems; reactions are grouped by the subsystem or pathway that their identifiers have in BiGG, VMH, KEGG or MetaCyc, so a group may be only a fragment of its pathway.

reaction | equation | compartment | EC | gene rule | PMID
Aldehyde dehydrogenase  aminoacetaldehyde  NAD | H2O + Nicotinamide adenine dinucleotide + Aminoacetaldehyde => Glycine + H+ + Nicotinamide adenine dinucleotide - reduced | cytosol | - | - | -
Arabinose reductase | L-Arabinose + H+ + Nicotinamide adenine dinucleotide phosphate - reduced <=> Nicotinamide adenine dinucleotide phosphate + L Arabinitol | cytosol | 1.1.1.2, 1.1.1.21 | WP_061946989.1 | -
Beta glucosidase  cellobiose | H2O + Cellobiose => 2 D-Glucose | extracellular space | 3.2.1.21, 3.2.1.74 | WP_061949404.1 | -
Beta glucosidase  methyl alpha D glucoside | H2O + Alpha Methyl D glucoside => D-Glucose + Methanol | extracellular space | 3.2.1.21 | WP_061949404.1 | -
Beta glucosidase | H2O + Beta Methylglucoside => D-Glucose + Methanol | extracellular space | 3.2.1.21 | WP_061949404.1 | -
Gluconokinase | ATP + D Gluconate => 6-Phospho-D-gluconate + ADP + H+ | cytosol | 2.7.1.12 | WP_061949423.1 | -
Alpha N arabinofuranosidase | 3 H2O + Alpha L Arabinan => 3 L-Arabinose | extracellular space | - | WP_061950012.1 or WP_061950360.1 | -
Salicin 6 phosphate glucohydrolase | H2O + Salicin 6-phosphate => D-Glucose 6-phosphate + 2 Hydroxymethyl phenol | cytosol | 3.2.1.86 | WP_061949835.1 | -
Succinate dehydrogenase | Flavin adenine dinucleotide reduced [cytosol] + 2 H+ [extracellular space] + Menaquinone 7 [cytosol] => Flavin adenine dinucleotide oxidized [cytosol] + 2 H+ [cytosol] + Menaquinol 7 [cytosol] | several | - | WP_045480734.1 and WP_045480736.1 and WP_045480738.1 | -

Subsystem: Carbohydrates and related molecules